Organism: Arabidopsis thaliana
Source: MapMan bin assignment (MapMan store resource 532)

Genes assigned to this bin (1):
- RUG3 (Regulator of chromosome condensation (RCC1) family protein)

MapMan bin: RNA processing > organelle machinery > pre-RNA splicing > mitochondrial RNA splicing > splicing factor (RUG3)
Identifier: 16.6.1.2.14
Parent bin: RNA processing > organelle machinery > pre-RNA splicing > mitochondrial RNA splicing
